# Fructose and mannose metabolism - Acanthisitta chloris (rifleman)
KEGG pathway achl00051
Organism: Acanthisitta chloris (rifleman) (Eukaryotes > Animals > Birds > Passeriformes)
Genes are placed on KEGG's reference pathway by orthology. The organism may not use every step.
Class: Metabolism > Carbohydrate metabolism

## GDP-Man biosynthesis, Man => GDP-Man (module M01015, complete in this genome)
1) D-Mannose => D-Mannose 6-phosphate. ATP + D-Mannose <=> ADP + D-Mannose 6-phosphate (R01326, EC 2.7.1.1). Catalysed by hexokinase: 103802944, HKDC1 (103806257).
2) D-Mannose 6-phosphate <=> D-Mannose 1-phosphate (R01818, EC 5.4.2.8). Catalysed by phosphomannomutase: PMM2 (103800481), PMM1 (103803683).
3) D-Mannose 1-phosphate => GDP-mannose. GTP + D-Mannose 1-phosphate <=> Diphosphate + GDP-mannose (R00885, EC 2.7.7.13). Catalysed by mannose-1-phosphate guanylyltransferase: GMPPA (103809986).

## Further reactions
  D-Fructose 6-phosphate <=> D-Mannose 6-phosphate. D-Mannose 6-phosphate <=> D-Fructose 6-phosphate (R00772, EC 5.3.1.8). Catalysed by mannose-6-phosphate isomerase: MPI (103807178).
  GDP-4-dehydro-6-deoxy-D-mannose => GDP-L-fucose. GDP-L-fucose + NADP+ <=> GDP-4-dehydro-6-deoxy-D-mannose + NADPH + H+ (R05692, EC 1.1.1.271). Catalysed by GDP-L-fucose synthase: GFUS (103797109).
  D-Fructose => D-Fructose 6-phosphate. ATP + D-Fructose <=> ADP + D-Fructose 6-phosphate (R00760, EC 2.7.1.1). Catalysed by hexokinase: 103802944, HKDC1.
  D-Fructose 6-phosphate => D-Fructose 1,6-bisphosphate. ATP + D-Fructose 6-phosphate <=> ADP + D-Fructose 1,6-bisphosphate (R00756, EC 2.7.1.11). Catalysed by 6-phosphofructokinase 1: PFKP (103798626), PFKL (103804402), PFKM (103808316).
  D-Fructose 1,6-bisphosphate => D-Fructose 6-phosphate. D-Fructose 1,6-bisphosphate + H2O <=> D-Fructose 6-phosphate + Orthophosphate (R00762, EC 3.1.3.11). Catalysed by fructose-1,6-bisphosphatase I: FBP1 (103805973), FBP2 (103805974).
  D-Fructose 1,6-bisphosphate <=> D-Glyceraldehyde 3-phosphate. D-Fructose 1,6-bisphosphate <=> Glycerone phosphate + D-Glyceraldehyde 3-phosphate (R01068, EC 4.1.2.13). Catalysed by fructose-bisphosphate aldolase, class I: ALDOB (103800664), ALDOC (103805017).
  beta-D-Fructose 2,6-bisphosphate => D-Fructose 6-phosphate. beta-D-Fructose 2,6-bisphosphate + H2O <=> D-Fructose 6-phosphate + Orthophosphate (R00763, EC 3.1.3.46). Catalysed by 6-phosphofructo-2-kinase / fructose-2,6-biphosphatase 3: PFKFB3 (103807104); fructose-2,6-bisphosphatase: TIGAR (103801483); 6-phosphofructo-2-kinase / fructose-2,6-biphosphatase 2: PFKFB2 (103811386); 6-phosphofructo-2-kinase / fructose-2,6-biphosphatase 4: 103801724.
  D-Fructose 1-phosphate <=> Glycerone phosphate + D-Glyceraldehyde (R02568, EC 4.1.2.13). Catalysed by fructose-bisphosphate aldolase, class I: ALDOB, ALDOC.
  beta-D-Fructose 2,6-bisphosphate => beta-D-Fructose 6-phosphate. beta-D-Fructose 2,6-bisphosphate + H2O <=> beta-D-Fructose 6-phosphate + Orthophosphate (R02731, EC 3.1.3.46). Catalysed by 6-phosphofructo-2-kinase / fructose-2,6-biphosphatase 3: PFKFB3; fructose-2,6-bisphosphatase: TIGAR.
  D-Sorbitol <=> D-Fructose. D-Sorbitol + NAD+ <=> D-Fructose + NADH + H+ (R00875, EC 1.1.1.14). Catalysed by L-iditol 2-dehydrogenase: SORD (103803620).
  D-Sorbitol <=> alpha-D-Glucose. D-Sorbitol + NADP+ <=> alpha-D-Glucose + NADPH + H+ (R01787, EC 1.1.1.21). Catalysed by aldehyde reductase: 103800707, 103804083, 103806000, 103806972, AKR1B1 (103808560).
  L-Fucose => L-Fucose 1-phosphate. ATP + L-Fucose <=> ADP + L-Fucose 1-phosphate (R03161, EC 2.7.1.52). Catalysed by fucokinase: FCSK (103809428).
  L-Fucose 1-phosphate <=> GDP-L-fucose. GTP + L-Fucose 1-phosphate <=> Diphosphate + GDP-L-fucose (R01951, EC 2.7.7.30). Catalysed by fucose-1-phosphate guanylyltransferase: FPGT (103800494).

## Modules complete in this genome
  GDP-Man biosynthesis, Man => GDP-Man (M01015)
  GDP-Man biosynthesis, Fru-6P => GDP-Man (M01000)
